Target: A6IYX2
Organism: Rattus norvegicus (translated from human by orthology)
Identifier: A6IYX2

Regulation collected from pathway and interaction resources:
A6IYX2 acts on A6IYX2 [CellChatDB, CellPhoneDB, HINT, HPRD; PMID 27545624, 28045038, 33879555, 37531208, 11909859]
Ctnnd1 activates A6IYX2 [BioGRID, HPRD, InnateDB, SIGNOR; PMID 8660921, 14610055]
Arvcf activates A6IYX2 [SIGNOR; PMID 14610055]
Ctnnd2 activates A6IYX2 [SIGNOR; PMID 14610055]
A6HJD2 represses transcription of A6IYX2 [TRRUST; PMID 19882246, 22120723]
Sp1 (Transcription factor Sp1) induces transcription of A6IYX2 [ExTRI, RegNetwork, TRED, TRRUST, DoRothEA confidence A; PMID 19882246, 9328434]
A0A0G2JSI8 regulates transcription of A6IYX2 [HTRIdb; PMID 20610535]
A6K0R2 induces transcription of A6IYX2 [TRRUST, DoRothEA confidence D; PMID 25023983]
Ctnnb1 induces transcription of A6IYX2 [TFactS; PMID 17292359]
E2f4 regulates transcription of A6IYX2 [HTRIdb; PMID 17531812]
Foxo1 (Forkhead box protein O1) induces transcription of A6IYX2 [ExTRI, NTNU.Curated; PMID 22710718]
Gata3 represses transcription of A6IYX2 [TRRUST, DoRothEA confidence D; PMID 22120723]
Myc (Myc proto-oncogene protein) induces transcription of A6IYX2 [TRRUST, DoRothEA confidence D; PMID 19882246]
Snai2 (Zinc finger protein SNAI2) represses transcription of A6IYX2 [ExTRI, NTNU.Curated; PMID 22911700]